A KEGG organism pathway
Organism: Paracoccus aminophilus (Prokaryotes > Bacteria > Alphaproteobacteria > Paracoccus)
The steps and any description are KEGG's general ones. This genome's genes are matched to them by orthology.

Reactions
* L-Tyrosine <=> 3-(4-Hydroxyphenyl)pyruvate. L-Tyrosine + 2-Oxoglutarate <=> 3-(4-Hydroxyphenyl)pyruvate + L-Glutamate (R00734, EC 2.6.1.1, 2.6.1.9). Catalysed by aspartate aminotransferase: JCM7686_2882, JCM7686_pAMI1p067, JCM7686_pAMI1p068; aspartate aminotransferase: JCM7686_0435; histidinol-phosphate aminotransferase: JCM7686_0961, JCM7686_0461.
* Prephenate => 3-(4-Hydroxyphenyl)pyruvate. Prephenate + NAD+ <=> 3-(4-Hydroxyphenyl)pyruvate + CO2 + NADH + H+ (R01728, EC 1.3.1.12). Catalysed by cyclohexadieny/prephenate dehydrogenase: JCM7686_0962; prephenate dehydrogenase: JCM7686_0612.

The pathway described above: Novobiocin biosynthesis - Paracoccus aminophilus
KEGG pathway pami00401
Class: Metabolism > Biosynthesis of other secondary metabolites
